# Methane metabolism - Mycolicibacterium parafortuitum
KEGG pathway mpat00680
Organism: Mycolicibacterium parafortuitum (Prokaryotes > Bacteria > Actinomycetota > Mycolicibacterium)
Genes are placed on KEGG's reference pathway by orthology. The organism may not use every step.
Only part of this genome's gene assignments is listed here.
Class: Metabolism > Energy metabolism

F420 biosynthesis, archaea (module M00378, partly present):
1. 5-Amino-6-(1-D-ribitylamino)uracil => 5-Amino-5-(4-hydroxybenzyl)-6-(D-ribitylimino)-5,6-dihydrouracil. 5-Amino-6-(1-D-ribitylamino)uracil + L-Tyrosine + S-Adenosyl-L-methionine <=> 5-Amino-5-(4-hydroxybenzyl)-6-(D-ribitylimino)-5,6-dihydrouracil + Iminoglycine + L-Methionine + 5'-Deoxyadenosine (R12161, EC 2.5.1.147). Catalysed by FO synthase: fbiC (MPNTM1_02722).
2. 5-Amino-5-(4-hydroxybenzyl)-6-(D-ribitylimino)-5,6-dihydrouracil => 7,8-Didemethyl-8-hydroxy-5-deazariboflavin. 5-Amino-5-(4-hydroxybenzyl)-6-(D-ribitylimino)-5,6-dihydrouracil + S-Adenosyl-L-methionine <=> 7,8-Didemethyl-8-hydroxy-5-deazariboflavin + Ammonia + L-Methionine + 5'-Deoxyadenosine (R12162, EC 4.3.1.32). Catalysed by FO synthase: fbiC.
3. New starting compound: (2S)-2-Phospholactate => (2S)-Lactyl-2-diphospho-5'-guanosine. (2S)-2-Phospholactate + GTP <=> (2S)-Lactyl-2-diphospho-5'-guanosine + Diphosphate (R09397, EC 2.7.7.68). Catalysed by 2-phospho-L-lactate/phosphoenolpyruvate guanylyltransferase: cofC (MPNTM1_04916).
4. (2S)-Lactyl-2-diphospho-5'-guanosine + 7,8-Didemethyl-8-hydroxy-5-deazariboflavin => Coenzyme F420-0. 7,8-Didemethyl-8-hydroxy-5-deazariboflavin + (2S)-Lactyl-2-diphospho-5'-guanosine <=> Coenzyme F420-0 + GMP (R09398, EC 2.7.8.28). Catalysed by LPPG:FO 2-phospho-L-lactate transferase: cofD (MPNTM1_05478).
5. Coenzyme F420-0 => Coenzyme F420-1. Coenzyme F420-0 + GTP + L-Glutamate <=> Coenzyme F420-1 + GDP + Orthophosphate (R09399, EC 6.3.2.31). Catalysed by dehydro coenzyme F420 reductase / coenzyme F420-0:L-glutamate ligase / coenzyme F420-1:gamma-L-glutamate ligase: fbiB (MPNTM1_05479).
6. Coenzyme F420-1 => Coenzyme F420. Coenzyme F420-1 + GTP + L-Glutamate <=> Coenzyme F420 + GDP + Orthophosphate (R09400, EC 6.3.2.34). Catalysed by dehydro coenzyme F420 reductase / coenzyme F420-0:L-glutamate ligase / coenzyme F420-1:gamma-L-glutamate ligase: fbiB.

Serine biosynthesis, glycerate-3P => serine (module M00020, partly present):
1. 3-Phospho-D-glycerate => 3-Phosphonooxypyruvate. Reaction R01513.
2. 3-Phosphonooxypyruvate => O-Phospho-L-serine. O-Phospho-L-serine + 2-Oxoglutarate <=> 3-Phosphonooxypyruvate + L-Glutamate (R04173, EC 2.6.1.52). Catalysed by phosphoserine aminotransferase: serC (MPNTM1_02242).
3. O-Phospho-L-serine => L-Serine. O-Phospho-L-serine + H2O <=> L-Serine + Orthophosphate (R00582, EC 3.1.3.3). Catalysed by phosphoserine phosphatase: serB (MPNTM1_04973).

Formaldehyde assimilation, ribulose monophosphate pathway (module M00345, partly present):
1. D-Ribulose 5-phosphate + Formaldehyde => D-arabino-Hex-3-ulose 6-phosphate. Reaction R05338.
2. D-arabino-Hex-3-ulose 6-phosphate => D-Fructose 6-phosphate. Reaction R05339.
3. D-Fructose 6-phosphate => D-Fructose 1,6-bisphosphate. ATP + D-Fructose 6-phosphate <=> ADP + D-Fructose 1,6-bisphosphate (R00756, EC 2.7.1.11). Catalysed by ATP-dependent phosphofructokinase / diphosphate-dependent phosphofructokinase: pfkA (MPNTM1_04942).
4. D-Fructose 1,6-bisphosphate <=> D-Glyceraldehyde 3-phosphate. D-Fructose 1,6-bisphosphate <=> Glycerone phosphate + D-Glyceraldehyde 3-phosphate (R01068, EC 4.1.2.13). Catalysed by fructose-bisphosphate aldolase, class II: fbaA (MPNTM1_00729).

Further reactions:
* Glycine => L-Serine. 5,10-Methylenetetrahydrofolate + Glycine + H2O <=> Tetrahydrofolate + L-Serine (R00945, EC 2.1.2.1). Catalysed by glycine hydroxymethyltransferase: glyA (MPNTM1_02608).
* 2-Phospho-D-glycerate <=> Phosphoenolpyruvate. 2-Phospho-D-glycerate <=> Phosphoenolpyruvate + H2O (R00658, EC 4.2.1.11). Catalysed by enolase 1/2/3: eno (MPNTM1_02492).
* Phosphoenolpyruvate => Oxaloacetate. Orthophosphate + Oxaloacetate <=> H2O + Phosphoenolpyruvate + CO2 (R00345, EC 4.1.1.31). Catalysed by phosphoenolpyruvate carboxylase: ppc (MPNTM1_04318).
* Oxaloacetate => (S)-Malate. (S)-Malate + NAD+ <=> Oxaloacetate + NADH + H+ (R00342, EC 1.1.1.37). Catalysed by malate dehydrogenase: mdh (MPNTM1_03880).
* Acetate <=> Acetyl phosphate. ATP + Acetate <=> ADP + Acetyl phosphate (R00315, EC 2.7.2.1). Catalysed by acetate kinase: ackA (MPNTM1_00694).
* Acetyl phosphate <=> Acetyl-CoA. Acetyl-CoA + Orthophosphate <=> CoA + Acetyl phosphate (R00230, EC 2.3.1.8). Catalysed by phosphate acetyltransferase: pta (MPNTM1_00695).
* (2R)-3-Sulfolactate => 3-Sulfopyruvate. (2R)-3-Sulfolactate + NAD+ <=> 3-Sulfopyruvate + NADH + H+ (R07136, EC 1.1.1.37). Catalysed by malate dehydrogenase: mdh.
* D-Fructose 1,6-bisphosphate => D-Fructose 6-phosphate. D-Fructose 1,6-bisphosphate + H2O <=> D-Fructose 6-phosphate + Orthophosphate (R00762, EC 3.1.3.11). Catalysed by fructose-1,6-bisphosphatase II: glpX (MPNTM1_02614).
* L-Serine => 5,10-Methylenetetrahydromethanopterin. L-Serine + 5,6,7,8-Tetrahydromethanopterin <=> 5,10-Methylenetetrahydromethanopterin + Glycine + H2O (R09099, EC 2.1.2.1). Catalysed by glycine hydroxymethyltransferase: glyA.
* 2-Phospho-D-glycerate <=> 3-Phospho-D-glycerate (R01518, EC 5.4.2.11). Catalysed by 2,3-bisphosphoglycerate-dependent phosphoglycerate mutase: gpmA (MPNTM1_00569).
* Phosphoenolpyruvate => Enolpyruvoyl-2-diphospho-5'-guanosine. Phosphoenolpyruvate + GTP <=> Enolpyruvoyl-2-diphospho-5'-guanosine + Diphosphate (R12646, EC 2.7.7.105). Catalysed by 2-phospho-L-lactate/phosphoenolpyruvate guanylyltransferase: cofC.
* Enolpyruvoyl-2-diphospho-5'-guanosine + 7,8-Didemethyl-8-hydroxy-5-deazariboflavin => Dehydro coenzyme F420-0. Enolpyruvoyl-2-diphospho-5'-guanosine + 7,8-Didemethyl-8-hydroxy-5-deazariboflavin <=> GMP + Dehydro coenzyme F420-0 (R12648, EC 2.7.8.28). Catalysed by LPPG:FO 2-phospho-L-lactate transferase: cofD.
* Dehydro coenzyme F420-0 => Coenzyme F420-0. Coenzyme F420-0 + FMN <=> Dehydro coenzyme F420-0 + Reduced FMN (R12720, EC 1.3.8.17). Catalysed by dehydro coenzyme F420 reductase / coenzyme F420-0:L-glutamate ligase / coenzyme F420-1:gamma-L-glutamate ligase: fbiB.
